MapMan bin: Protein biosynthesis > ribosome biogenesis > large ribosomal subunit (LSU) > LSU processome > pre-60S ribosomal subunit nuclear assembly > ARPF2-ARRS1 assembly complex > component ARRS1
Species: Marchantia polymorpha
Database: MapMan bin assignment (MapMan store resource 538)
Identifier: 17.1.2.2.1.11.2
Parent bin: Protein biosynthesis > ribosome biogenesis > large ribosomal subunit (LSU) > LSU processome > pre-60S ribosomal subunit nuclear assembly > ARPF2-ARRS1 assembly complex

Genes assigned to this bin (1):
- mapoly0036s0028
